Organism: Mesorhizobium delmotii. Proteins placed by automatic annotation (unreviewed entries).

Sub-pathway: L-cysteine from L-serine
Step 1 of 2: serine O-acetyltransferase (EC 2.3.1.30). Genes: cysE (BQ8482_480076, A0A2P9ATU3)
  L-serine + acetyl-CoA = O-acetyl-L-serine + CoA [RHEA:24560]

Pathway: L-cysteine biosynthesis (amino-acid biosynthesis) in Mesorhizobium delmotii.
